Tacr1
Organism: Rattus norvegicus (translated from human by orthology)
Identifier: P14600
Protein name: Substance-P receptor

Regulation collected from pathway and interaction resources:
1. A6HQX0 activates Tacr1 [CellPhoneDB, CellTalkDB, EMBRACE, Fantom5, Guide2Pharma, HPMR, HPRD, Ramilowski2015, Wang, connectomeDB2020, iTALK; PMID 8925404, 12727971, 9190866]
2. Grk5 activates Tacr1 [HPRD, PhosphoPoint, Wang; PMID 12067742]
3. Signalling regulators without a cited paper, each activates Tacr1: Grk2 [Wang]; Hk1 [KEGG]
4. A0A0G2JSI8 regulates transcription of Tacr1 [HTRIdb; PMID 20610535]
5. Binding partners, no direction known: A6KT36 [HPRD, InnateDB; PMID 15452121]